1756987.3 (emmamglass/ProbioticsAndWomensHealth), a genome-scale metabolic model of Peptoniphilus vaginalis: subsystems with one or two reactions
The model file names no subsystems; reactions are grouped by the subsystem or pathway that their identifiers have in BiGG, VMH, KEGG or MetaCyc, so a group may be only a fragment of its pathway.
Identifiers like phar:NCTC13077_00693 are KEGG genes, often of other species, which seem to stand in for this genome's matching genes.

D-Alanine metabolism
- L-Alanine <=> D-Alanine in the cytosol. ALAR (EC 5.1.1.1), encoded by phar:NCTC13077_00693.
- ATP + 2 D-Alanine => ADP + Phosphate + H+ + Ala-Ala in the cytosol. ALAALAr (EC 6.3.2.4), encoded by phar:NCTC13077_01361.

Styrene degradation
- Acrylamide + H2O => Acrylate + NH3 in the cytosol. Acrylamidase (EC 3.5.1.4), encoded by lagg:B0E33_10030 or pgm:PGRAT_07945 or vei:Veis_0353 or paee:R70331_07235 or pjd:Pjdr2_0528.
- Acetyl-CoA + Acrylate <=> Acrylyl-CoA + Acetate in the cytosol. rxn03799 (EC 2.8.3.12), encoded by phar:NCTC13077_00175 or phar:NCTC13077_00174.

Aminobenzoate degradation
- Benzamide + H2O => NH3 + Benzoate in the cytosol. Acylamide aminohydrolase (EC 3.5.1.4), encoded by lagg:B0E33_10030 or pgm:PGRAT_07945 or vei:Veis_0353 or paee:R70331_07235 or pjd:Pjdr2_0528.
- o-Nitrobenzoate + 2 NADPH + 2 H+ <=> o-Hydroxylaminobenzoate + H2O + 2 NADP in the cytosol. rxn07541 (EC 1.7.1.-), encoded by ag:BAF56676.

Starch and sucrose metabolism
- Glucose-1-phosphate + Amylose <=> Phosphate + Starch in the cytosol. 1,4-alpha-D-Glucan:orthophosphate alpha-D-glucosyltransferase (EC 2.4.1.1), encoded by plw:D5F53_27780 or theu:HPC62_18380.
- beta-D-Glucose 1-phosphate <=> beta-D-Glucose 6-phosphate in the cytosol. beta-D-Glucose 1-phosphate 1,6-phosphomutase (EC 5.4.2.6), encoded by aarg:Aargi30884_05980.

Aminoacyl-tRNA biosynthesis
- Glu-tRNA(Gln) + H2O + ATP + L-Glutamine <=> Gln-tRNA(Gln) + ADP + Phosphate + L-Glutamate + H+ in the cytosol. Glu-Trna(Gln):L-Glutamine Amido-Ligase(Adp-Forming) (EC 6.3.5.7), encoded by phar:NCTC13077_00893 or phar:NCTC13077_00891 or phar:NCTC13077_00892.
- Asn-tRNA(Asn) + ADP + Phosphate + L-Glutamate + 2 H+ <=> Asp-tRNA(Asn) + H2O + ATP + L-Glutamine in the cytosol. Asp-tRNA(Asn):L-glutamine amido-ligase (ADP-forming) (EC 6.3.5.6), encoded by phar:NCTC13077_00893 or phar:NCTC13077_00891 or phar:NCTC13077_00892.

Lipopolysaccharide biosynthesis
- UDP-2,3-bis(3-hydroxytetradecanoyl)glucosamine + Lipid X <=> Lipid A disaccharide + UDP in the cytosol. Udp-2,3-Bis(3-Hydroxytetradecanoyl)Glucosamine:2,3-Bis-(3-Hydroxytetradecanoyl)-Alpha-D-Glucosaminyl-1-Phosphate 2,3-Bis(3-Hydroxytetradecanoyl)-Glucosaminyltransferase (EC 2.4.1.182), encoded by bacc:BRDCF_p905.
- kdo2-lipid a + ACP <=> Lauroyl-KDO2-lipid IV(A) + Myristoyl-ACP in the cytosol. Endotoxin Synthesis (myristoyl transferase) (EC 2.3.1.-), encoded by btrh:F543_17070.

Lysine degradation
- L-Lysine + H+ => Cadaverine + CO2 in the cytosol. Lysine Decarboxylase (EC 4.1.1.18), encoded by phar:NCTC13077_00359.

Inositol phosphate metabolism
- Inositol 1-phosphate + H2O => L-Inositol + Phosphate in the cytosol. 1D-myo-Inositol 1-phosphate phosphohydrolase (EC 3.1.3.25), encoded by phar:NCTC13077_00633.
- Inositol 4-phosphate + H2O => Phosphate + L-Inositol in the cytosol. 1D-myo-Inositol 4-phosphate phosphohydrolase (EC 3.1.3.25), encoded by phar:NCTC13077_00633.

Streptomycin biosynthesis
- Inositol 3-phosphate + H2O => Phosphate + L-Inositol in the cytosol. Myo-Inositol-1(Or 4)-Monophosphatase (EC 3.1.3.25), encoded by phar:NCTC13077_00633.

fatty acid beta-oxidation II (peroxisome)
- O2 + Hexanoyl-CoA => H2O2 + (2E)-Hexenoyl-CoA in the cytosol. Acyl-Coa Oxidase (EC 1.3.3.6), encoded by fnu:FN1535 or ctc:CTC_01387 or phar:NCTC13077_00221 or fnu:FN1424.

molybdenum cofactor biosynthesis
- Molybdate + 5'-O-{[({[(5aR,8R,9aR)-2-amino-4-oxo-6-sulfanyl-7-sulfido-3,5,5a,8,9a,10-hexahydro-4H-pyrano[3,2-g]pteridin-8-yl]methoxy}phosphinato)oxy]phosphinato}adenosine + H+ <=> Mo-molybdopterin + H2O + AMP in the cytosol. Adenylyl-Molybdopterin:Molybdate Molybdate Transferase (Amp-Forming) (EC 2.10.1.1), encoded by aai:AARI_04680 or lxl:KDY119_02433 or iva:Isova_2221.

acetyl-CoA fermentation to butanoate II
- 3-Hydroxybutanoyl-CoA + NADP <=> NADPH + H+ + Acetoacetyl-CoA in the cytosol. (S)-3-Hydroxybutanoyl-CoA:NADP+ oxidoreductase (EC 1.1.1.157, 1.1.1.36), encoded by phar:NCTC13077_00447.

Polyketide sugar unit biosynthesis
- dTDP-3-amino-3,4,6-trideoxy-alpha-D-glucose + 2 S-Adenosyl-L-methionine => dTDP-alpha-D-desosamine + 2 S-Adenosyl-homocysteine + 2 H+ in the cytosol. S-Adenosyl-L-Methionine:Dtdp-3-Amino-3,4,6-Trideoxy-Alpha-D-Glucopyranose 3-N,N-Dimethyltransferase (EC 2.1.1.234), encoded by aer:AERYTH_15940.

S-methyl-5'-thioadenosine degradation III
- 5-Methylthioadenosine + H2O + H+ <=> 5'-Deoxy-5'-methylthioinosine + NH3 in the cytosol. S-Methyl-5'-Thioadenosine Amidohydrolase (EC 3.5.4.31), encoded by phar:NCTC13077_01282.

citrate lyase activation
- Dephospho-CoA + ATP <=> 2'-(5''-triphosphoribosyl)-3'-dephospho-CoA + Adenine in the cytosol. Atp:3'-Dephospho-Coa 5-Triphosphoribosyltransferase (EC 2.4.2.52, 2.7.8.25), encoded by phar:NCTC13077_00132 or cso:CLS_26930 or auh:AWM75_07060.

Vitamin B6 metabolism
- 4-(Phosphonooxy)-threonine + H2O => 4-Hydroxy-L-threonine + Phosphate in the cytosol. O-Phospho-4-hydroxy-L-threonine phospho-lyase (adding water) (EC 4.2.3.1), encoded by phar:NCTC13077_01332.

Toluene degradation
- 4-Methylmuconolactone => H+ + 3-Methyl-cis,cis-muconate in the cytosol. 4-Methylmuconolactone lyase (decyclizing) (EC 5.5.1.1, 5.5.1.7), encoded by rer:RER_54220.
- 3-Methyl-cis,cis-muconate + H+ <=> 3-Methylmuconolactone in the cytosol. muconate cycloisomerase (EC 5.5.1.1), encoded by rer:RER_54220.

Fluorobenzoate degradation
- 4-Fluoromuconolactone => 3-Fluoro-cis,cis-muconate + H+ in the cytosol. 4-fluoromuconolactone lyase (decyclizing) (EC 5.5.1.1), encoded by rer:RER_54220.

Chlorocyclohexane and chlorobenzene degradation
- 3-Chloro-cis,cis-muconate + H+ <=> Protoanemonin + Cl- + CO2 in the cytosol. rxn03691 (EC 5.5.1.1), encoded by rer:RER_54220.

Xylene degradation
- Propanal + NAD + CoA <=> NADH + H+ + Propionyl-CoA in the cytosol. Propanal:Nad+ Oxidoreductase (Coa-Acylating) (EC 1.2.1.-, 1.2.1.87), encoded by cdy:F3K33_20745 or cso:CLS_23750.

enterobacterial common antigen biosynthesis
- UDP-N-acetylglucosamine + Undecaprenylphosphate <=> Undecaprenyl diphospho N-acetyl-glucosamine + UMP in the cytosol. Udp-N-Acetyl-D-Glucosamine:Undecaprenyl-Phosphate N-Acetyl-D-Glucosamine Phosphotransferase (EC 2.7.8.33), encoded by phar:NCTC13077_00443.

superpathway of seleno-compound metabolism
- O-Acetyl-L-serine + Selenide <=> Acetate + Selenocysteine in the cytosol. O3-Acetyl-L-serine acetate-lyase (adding hydrogen sulfide) (EC 2.5.1.47), encoded by pfla:Pflav_073950 or phar:NCTC13077_01219.

Arachidonic acid metabolism
- 2 GSH + 15(S)-HPETE => Oxidized glutathione + 15(S)-HETE + H2O in the cytosol. Glutathione: 15-HPETE oxidoreductase (EC 1.11.1.9), encoded by phar:NCTC13077_01054.
- 5(S)-HPETE + 2 GSH => 5-HETE + H2O + Oxidized glutathione in the cytosol. Glutathione: 5-HPETE oxidoreductase (EC 1.11.1.9), encoded by phar:NCTC13077_01054.

Cyanoamino acid metabolism
- L-3-Cyanoalanine + L-Glutamate <=> gamma-Glutamyl-beta-cyanoalanine + H2O in the cytosol. (5-Glutamyl)-peptide:amino-acid 5-glutamyltransferase (EC 2.3.2.2), encoded by fnu:FN0876 or phar:NCTC13077_00292.

Phenylpropanoid biosynthesis
- 5-Hydroxyferuloyl-CoA + S-Adenosyl-L-methionine <=> Sinapoyl-CoA + S-Adenosyl-homocysteine + H+ in the cytosol. S-Adenosyl-L-Methionine:Caffeoyl-Coa 3-O-Methyltransferase (EC 2.1.1.104), encoded by bce:BC4378.

beta-alanine biosynthesis II
- ATP + CoA + Propionate => PPi + AMP + H+ + Propionyl-CoA in the cytosol. Propionate--Coa Ligase (EC 6.2.1.1, 6.2.1.17), encoded by msv:Mesil_1587.

glycerol degradation V
- Phosphoenolpyruvate + Glycerone => Pyruvate + Glycerone-phosphate in the cytosol. Phosphoenolpyruvate:glycerone phosphotransferase (EC 2.7.1.121), encoded by amyc:CU254_31160.

Biosynthesis of ansamycins
- Aminofructose 6-phosphate + ribose-5-phosphate <=> Iminoerythrose 4-phosphate + Sedoheptulose7-phosphate in the cytosol. 1-deoxy-1-imino-D-erythrose 4-phosphate synthase (EC 2.2.1.1), encoded by phar:NCTC13077_00124.

Carbon fixation in photosynthetic organisms
- D-fructose-6-phosphate + Glyceraldehyde3-phosphate <=> D-Erythrose4-phosphate + D-Xylulose5-phosphate in the cytosol. Transketolase, Putative (EC 2.2.1.1), encoded by phar:NCTC13077_00124.
- Glycerone-phosphate + D-Erythrose4-phosphate <=> Sedoheptulose 1,7-bisphosphate in the cytosol. Sedoheptulose 1,7-Bisphosphate D-Glyceraldehyde-3-Phosphate-Lyase (EC 4.1.2.-, 4.1.2.13), encoded by phar:NCTC13077_01373.

Geraniol degradation
- (2E)-5-Methylhexa-2,4-dienoyl-CoA + H2O <=> 3-Hydroxy-5-methylhex-4-enoyl-CoA in the cytosol. 3-hydroxy-5-methylhex-4-enoyl-CoA hydro-lyase (EC 4.2.1.-, 4.2.1.17), encoded by caq:IM40_01880.

unsaturated, even numbered fatty acid beta-oxidation
- 3-Hydroxybutanoyl-CoA <=> H2O + Crotonyl-CoA in the cytosol. Atech2 (EC 4.2.1.119, 4.2.1.17, 4.2.1.55), encoded by caq:IM40_01880.

Caprolactam degradation
- 2-Oxepanone + H2O => 6-Hydroxyhexanoate + H+ in the cytosol. epsilon-Caprolactone lactonohydrolase (EC 3.1.1.-, 3.1.1.17), encoded by fma:FMG_1381.

Ascorbate and aldarate metabolism
- Glucurone + 2 H2O + NAD <=> D-Glucarate + NADH + 3 H+ in the cytosol. D-Glucuronolactone:NAD+ oxidoreductase (EC 1.2.1.3), encoded by phar:NCTC13077_00186.

nitrite-dependent anaerobic methane oxidation
- 2 NO <=> O2 + N2 in the cytosol. R09996, no gene assigned.

iron reduction and absorption
- 2 Fe2+ [extracellular] <=> 2 Fe2+ [cytosol]. RXN-9458.ce, no gene assigned.

L-methionine biosynthesis IV (archaea)
- 2 Reduced-ferredoxins + 3 H+ + H2S + L-Aspartate4-semialdehyde <=> 2 Oxidized-ferredoxins + H2O + Homocysteine in the cytosol. rxn41427_c (EC 2.8.1.m), no gene assigned.

nitrogen fixation II (flavodoxin)
- 6 Reduced-flavodoxins + H2O + ATP + 7 H+ + N2 <=> 6 Oxidized-flavodoxins + ADP + Phosphate + 2 NH3 in the cytosol. Reduced Flavodoxin:Dinitrogen Oxidoreductase (Atp-Hydrolysing) (EC 1.19.6.1), no gene assigned.

superpathway of fatty acid biosynthesis initiation (E. coli)
- Malonyl-acyl-carrierprotein- <=> CO2 + Acetyl-ACP in the cytosol. Malonyl-[Acyl-Carrier-Protein] Carboxy-Lyase (EC 2.3.1.-, 2.3.1.41, 4.1.1.-), no gene assigned.

thiosulfate oxidation II (via tetrathionate)
- 2 H2S2O3 + Ubiquinone-8 <=> Tetrathionate + Ubiquinol-8 in the cytosol. Thiosulfate:Quinone Oxidoreductase (EC 1.8.5.2), no gene assigned.

L-lysine degradation XI (mammalian)
- Allysine + NAD(P)+ + H2O <=> NADH-P-OR-NOP + 2 H+ + L-2-Aminoadipate in the cytosol. L-Alpha-Aminoadipate Delta-Semialdehyde:Nad+ Oxidoreductase (EC 1.2.1.31), no gene assigned.

formaldehyde assimilation I (serine pathway)
- ETF-Oxidized + 2 NADPH + CO2 + 2 Acetyl-CoA + 2 H+ <=> ETF-Reduced + 2 NADP + CoA + Glyoxalate + Propionyl-CoA in the cytosol. rxn44035_c, no gene assigned.

nitrate reduction V (assimilatory)
- 4 H+ + Nitrite + 3 NADH-P-OR-NOP <=> 2 H2O + NH3 + 3 NAD(P)+ in the cytosol. Nitrite reductase (NAD(P)H) (EC 1.7.1.4), no gene assigned.

Tropane, piperidine and pyridine alkaloid biosynthesis
- H2O + NAD + L-Lysine <=> Allysine + NADH + NH3 + H+ in the cytosol. L-Lysine:NAD+ 6-oxidoreductase (deaminating) (EC 1.4.1.18), no gene assigned.

pyoverdine I biosynthesis
- L-2,4-Diaminobutyrate + 2 N5-formyl-N5-hydroxy-L-ornithine + 11 ATP + L-Glutamate + L-Lysine + L-Arginine + 2 L-Serine + L-Tyrosine + 2 L-Threonine <=> ferribactin + H2O + 11 PPi + 11 AMP + 22 H+ in the cytosol. rxn42091_c, no gene assigned.
- 2 N5-formyl-N5-hydroxy-L-ornithine + L-Glutamate + L-Lysine + L-Arginine + 2 L-Serine + L-Tyrosine + 2 L-Threonine + L-2,4-Diaminobutyrate <=> ferribactin + 12 H2O in the cytosol. RXN-11126, no gene assigned.

nitrate reduction I (denitrification)
- Nitrite [extracellular] + Nitrate [extracellular] <=> Nitrite [cytosol] + Nitrate [cytosol]. nitrate transport in via nitrite antiport, no gene assigned.